EMBL GEMs Streptomyces azureus ATCC 14921: Glycerolipid metabolism
Organism: Streptomyces azureus ATCC 14921
3 reactions and 5 genes.
The model file names no subsystems; reactions are grouped by the subsystem or pathway that their identifiers have in BiGG, VMH, KEGG or MetaCyc, so a group may be only a fragment of its pathway.

- D-Glyceraldehyde + H+ + NADPH => Glycerol + NADP+ in the cytosol. Alcohol dehydrogenase  glycerol  NADP (EC 1.1.1.72), encoded by WP_059414488.1 or WP_059414906.1.
- ATP + Dihydroxyacetone => ADP + Dihydroxyacetone phosphate + H+ in the cytosol. Dihydroxyacetone kinase (EC 2.7.1.29), encoded by WP_059416302.1.
- D-Glyceraldehyde + H2O + NAD+ => (R)-Glycerate + 2 H+ + NADH in the cytosol. D-Glyceraldehyde dehydrogenase (EC 1.2.1.3), encoded by WP_059419105.1 or WP_059424118.1.

Genes: WP_059414488.1, WP_059414906.1, WP_059416302.1, WP_059419105.1, WP_059424118.1